UDP-D-galacturonate biosynthesis in Ricinus communis

Organism: Ricinus communis. PlantSEED functional roles with their genes and reactions; genes were assigned by protein similarity to curated Arabidopsis enzymes.

Galacturonokinase (EC 2.7.1.44)
  genes: 30162.m001270
  ATP + D-Galacturonate <=> ADP + H+ + D-Galacturonate 1-phosphate
UDP-sugar pyrophosphorylase (EC 2.7.7.64)
  genes: 29648.m001969, 27704.m000151
  UTP + H+ + beta-L-Arabinose 1-phosphate <=> PPi + UDP-L-ARABINOSE
  PPi + UDPgalacturonate <=> UTP + H+ + D-Galacturonate 1-phosphate
  UTP + H+ + 1-Phospho-alpha-D-glucuronate <=> PPi + UDPglucuronate
UDP-glucuronate 4-epimerase (EC 5.1.3.6)
  genes: 29629.m001442, 29783.m000322, 31923.m000030, 30174.m008860, 30190.m011013, 30146.m003476
  UDPglucuronate <=> UDPgalacturonate

Class: Carbohydrates

MetaCyc pathways covered: UDP-α-D-galacturonate biosynthesis II (from D-galacturonate); UDP-α-D-galacturonate biosynthesis I (from UDP-D-glucuronate)